Cysteine Metabolism in Xenorhabdus koppenhoeferi DSM 18168
Subsystem of EMBL GEMs Xenorhabdus koppenhoeferi DSM 18168, a genome-scale metabolic model of Xenorhabdus koppenhoeferi DSM 18168. It holds 14 reactions and 25 genes.
The model file names no subsystems; reactions are grouped by the subsystem or pathway that their identifiers have in BiGG, VMH, KEGG or MetaCyc, so a group may be only a fragment of its pathway.

reaction | equation | compartment | EC | gene rule | PMID
AMPTASECG: Alanyl aminopeptidase (cys-gly) | Cys-Gly + H2O => L-Cysteine + Glycine | cytosol | 3.4.13.18 | WP_092547575.1 or WP_092548345.1 or WP_092550154.1 or WP_092550175.1 | -
AHSERL4: Cysteine synthase  Thiosulfate | O-Acetyl-L-serine + Reduced thioredoxin + Thiosulfate <=> Acetate + L-Cysteine + H+ + Sulfite + Oxidized thioredoxin | cytosol | 2.5.1.47, 2.5.1.49, 4.2.99.8 | - | -
CYSDS: Cysteine Desulfhydrase | L-Cysteine + H2O => Hydrogen sulfide + Ammonium + Pyruvate | cytosol | 4.4.1.8 | WP_092549693.1 or WP_092551418.1 | -
CYSS: Cysteine synthase | O-Acetyl-L-serine + Hydrogen sulfide => Acetate + L-Cysteine + H+ | cytosol | 2.5.1.65 | WP_092549805.1 or WP_092549820.1 or WP_092551291.1 | -
CYSDSF: Cysteine desulfurase | L-Cysteine => L-Alanine + Sulfur | cytosol | - | WP_092550175.1 | -
SULR: Sulfite reductase  NADPH2 | 5 H+ + 3 NADPH + Sulfite => 3 H2O + Hydrogen sulfide + 3 NADP+ | cytosol | 1.8.1.2 | WP_092553387.1 or (WP_092547282.1 and WP_092547284.1) | -
CYSDDS: D-cysteine desulfhydrase | D-Cysteine + H2O => Hydrogen sulfide + Ammonium + Pyruvate | cytosol | 4.4.1.15 | WP_092553814.1 | -
SADT2: Sulfate adenyltransferase | ATP + GTP + H2O + Sulfate => Adenosine 5'-phosphosulfate + GDP + Phosphate + Diphosphate | cytosol | 2.7.7.4 | WP_092554483.1 or (WP_092547276.1 and WP_092547278.1) | -
ADSK: Adenylyl-sulfate kinase | Adenosine 5'-phosphosulfate + ATP => ADP + H+ + 3'-Phosphoadenylyl sulfate | cytosol | 2.7.1.25 | WP_092547274.1 or WP_092550099.1 | -
PAPSR: Phosphoadenylyl-sulfate reductase (thioredoxin) | 3'-Phosphoadenylyl sulfate + Reduced thioredoxin => 2 H+ + Adenosine 3',5'-bisphosphate + Sulfite + Oxidized thioredoxin | cytosol | 1.8.4.8 | WP_092547280.1 or WP_092549727.1 or (WP_092547280.1 and WP_092549727.1) | -
BPNT: 3',5'-bisphosphate nucleotidase | H2O + Adenosine 3',5'-bisphosphate => AMP + Phosphate | cytosol | 3.1.3.7 | WP_092552021.1 | -
PAPSR2: Phosphoadenylyl-sulfate reductase (glutaredoxin) | Glutaredoxin (reduced) + 3'-Phosphoadenylyl sulfate => Glutaredoxin (oxidized) + 2 H+ + Adenosine 3',5'-bisphosphate + Sulfite | cytosol | 1.8.4.8 | WP_092547280.1 or WP_092548040.1 or WP_092552214.1 or (WP_092547280.1 and WP_092548040.1) or (WP_092547280.1 and WP_092552214.1) | -
SERAT: Serine O-acetyltransferase | Acetyl-CoA + L-Serine <=> O-Acetyl-L-serine + CoA | cytosol | 2.3.1.30 | WP_092552346.1 | -
SLCYSS: O-acetyl-L-serine sulfhydrylase | O-Acetyl-L-serine + Thiosulfate => Acetate + S-Sulfo-L-cysteine | cytosol | 2.5.1.47 | WP_092547824.1 or WP_092549805.1 | -